Phospholipid metabolism in Alca torda

Class: Lipid metabolism. Proteins placed by automatic annotation (unreviewed entries).

Member: phosphatidate phosphatase (EC 3.1.3.4); diacylglycerol diphosphate phosphatase (EC 3.6.1.75); 2-lysophosphatidate phosphatase (EC 3.1.3.106). Genes: Plpp1 (ALCTOR_R13227, A0A7K6Z3B5)
  a 1,2-diacyl-sn-glycero-3-phosphate + H2O = a 1,2-diacyl-sn-glycerol + phosphate [RHEA:27429]
  a monoacyl-sn-glycero-3-phosphate + H2O = a monoacylglycerol + phosphate [RHEA:46736]
  an N-acylsphing-4-enine 1-phosphate + H2O = an N-acylsphing-4-enine + phosphate [RHEA:33743]
  1,2-di-(9Z-octadecenoyl)-sn-glycero-3-phosphate + H2O = 1,2-di-(9Z-octadecenoyl)-sn-glycerol + phosphate [RHEA:43244]
  N-(octanoyl)-sphing-4-enine-1-phosphate + H2O = N-octanoylsphing-4-enine + phosphate [RHEA:62040]
  1,2-dihexadecanoyl-sn-glycero-3-phosphate + H2O = 1,2-dihexadecanoyl-sn-glycerol + phosphate [RHEA:43236]
  N-(9Z-octadecenoyl)-ethanolamine phosphate + H2O = N-(9Z-octadecenoyl) ethanolamine + phosphate [RHEA:62160]
  (9Z)-octadecenoyl-sn-glycero-3-phosphate + H2O = (9Z-octadecenoyl)-glycerol + phosphate [RHEA:50884]
  sphing-4-enine 1-phosphate + H2O = sphing-4-enine + phosphate [RHEA:27518]
  1-(9Z-octadecenoyl)-sn-glycero-3-phosphate + H2O = 1-(9Z-octadecenoyl)-sn-glycerol + phosphate [RHEA:39835]
  a 1,2-diacyl-sn-glycerol 3-diphosphate + H2O = a 1,2-diacyl-sn-glycero-3-phosphate + phosphate + H(+) [RHEA:27449]
  a 1-acyl-sn-glycero-3-phosphate + H2O = a 1-acyl-sn-glycerol + phosphate [RHEA:33155]
  1-hexadecanoyl-2-(9Z-octadecenoyl)-sn-glycero-3-phosphate + H2O = 1-hexadecanoyl-2-(9Z-octadecenoyl)-sn-glycerol + phosphate [RHEA:41255]
Other members. Genes: Plpp5 (ALCTOR_R06026, A0A7K6Y952), Plpp4 (ALCTOR_R03075, A0A7K6YGF2)
